Organism: Beta vulgaris subsp. vulgaris
Source: MapMan bin assignment (MapMan store resource 534)

Factor (1):
bv6_146450_etpg

DsDNA helicase (1):
bv1_014480_kwch

MapMan bin: DNA damage response > interstrand crosslink (ICL) repair
Identifier: 14.8
Parent bin: DNA damage response
Child terms with annotated genes: DNA damage response > interstrand crosslink (ICL) repair > repair factor (SNM) (1); DNA damage response > interstrand crosslink (ICL) repair > dsDNA helicase (FANCJ) (1)
